CMP-3-deoxy-D-manno-octulosonate biosynthesis in Arenibacter echinorum

Class: Nucleotide-sugar biosynthesis. Proteins placed by automatic annotation (unreviewed entries).

Sub-pathway: CMP-3-deoxy-D-manno-octulosonate from 3-deoxy-D-manno-octulosonate and CTP
Step 1 of 1: 3-deoxy-manno-octulosonate cytidylyltransferase (EC 2.7.7.38). Genes: kdsB (LV92_00393, A0A327RJE1)
  3-deoxy-alpha-D-manno-oct-2-ulosonate + CTP = CMP-3-deoxy-beta-D-manno-octulosonate + diphosphate [RHEA:23448]
